Pathway: Glycosylphosphatidylinositol (GPI)-anchor biosynthesis - Aspergillus flavus
KEGG pathway afv00563
Organism: Aspergillus flavus (Eukaryotes > Fungi > Ascomycetes > Eurotiomycetes)
The steps and any description are KEGG's general ones. This genome's genes are matched to them by orthology.
Class: Metabolism > Glycan biosynthesis and metabolism

## GPI-anchor biosynthesis, core oligosaccharide (module M00065, partly present)
1. 1-Phosphatidyl-D-myo-inositol => (GlcNAc)1 (Ino-P)1. UDP-N-acetyl-D-glucosamine + 1-Phosphatidyl-D-myo-inositol <=> UDP + G00143 (R05916, EC 2.4.1.198). Catalysed by phosphatidylinositol N-acetylglucosaminyltransferase subunit A: AFLA_003802; phosphatidylinositol N-acetylglucosaminyltransferase subunit H: AFLA_002513; phosphatidylinositol N-acetylglucosaminyltransferase subunit C: AFLA_010454; phosphatidylinositol N-acetylglucosaminyltransferase subunit P: AFLA_000330; dolichol phosphate-mannose biosynthesis regulatory protein: AFLA_003612.
2. (GlcNAc)1 (Ino-P)1 => (GlcN)1 (Ino-P)1. G00143 + H2O <=> G00144 + Acetate (R05917, EC 3.5.1.89). Catalysed by N-acetylglucosaminylphosphatidylinositol deacetylase: AFLA_004139, AFLA_009598.
3. (GlcN)1 (Ino-P)1 => (GlcN)1 (Ino(acyl)-P)1. G00144 + Palmitoyl-CoA <=> G00145 + CoA (R05918, EC 2.3.-.-). Catalysed by glucosaminylphosphatidylinositol acyltransferase: AFLA_004063.
4. (GlcN)1 (Ino(acyl)-P)1 => (GlcN)1 (Ino(acyl)-P)1 (Man)1. Dolichyl phosphate D-mannose + G00145 <=> Dolichyl phosphate + G00146 (R05919, EC 2.4.1.-). Catalysed by GPI mannosyltransferase 1 subunit M: AFLA_013759.
5. (GlcN)1 (Ino(acyl)-P)1 (Man)1 <=> (GlcN)1 (Ino(acyl)-P)1 (Man)2. G00146 + Dolichyl phosphate D-mannose <=> G13128 + Dolichyl phosphate (R12350, EC 2.4.1.-). Catalysed by GPI mannosyltransferase 2: AFLA_000578, AFLA_005252.
6. (GlcN)1 (Ino(acyl)-P)1 (Man)2 <=> (GlcN)1 (Ino(acyl)-P)1 (Man)2 (EtN)1 (P)1. G13128 + Phosphatidylethanolamine <=> G00148 + 1,2-Diacyl-sn-glycerol (R12351, EC 2.7.-.-). Catalysed by GPI ethanolamine phosphate transferase 1: AFLA_007717.
7. (GlcN)1 (Ino(acyl)-P)1 (Man)2 (EtN)1 (P)1 => (GlcN)1 (Ino(acyl)-P)1 (Man)3 (EtN)1 (P)1. Dolichyl phosphate D-mannose + G00148 <=> Dolichyl phosphate + G00149 (R05922, EC 2.4.1.-). Catalysed by GPI mannosyltransferase 3: AFLA_006974.
8. (GlcN)1 (Ino(acyl)-P)1 (Man)3 (EtN)1 (P)1 => (GlcN)1 (Ino(acyl)-P)1 (Man)3 (EtN)2 (P)2. Phosphatidylethanolamine + G00149 <=> 1,2-Diacyl-sn-glycerol + G13044 (R08107, EC 2.7.-.-). Catalysed by GPI ethanolamine phosphate transferase 2/3 subunit F: AFLA_004886; GPI ethanolamine phosphate transferase 3 subunit O: AFLA_002340, AFLA_004614.
9. (GlcN)1 (Ino(acyl)-P)1 (Man)3 (EtN)2 (P)2 => (GlcN)1 (Ino(acyl)-P)1 (Man)3 (EtN)3 (P)3. Phosphatidylethanolamine + G13044 <=> 1,2-Diacyl-sn-glycerol + G13152 (R12702, EC 2.7.-.-). Catalysed by GPI ethanolamine phosphate transferase 2/3 subunit F: AFLA_004886; ethanolamine phosphate transferase 2 subunit G: AFLA_004498.

## GPI-anchor remodeling (module M00983, partly present)
1. C22970 => C22971. C22970 + H2O <=> C22971 + Hexadecanoic acid (R13398, EC 3.-.-.-). Catalysed by GPI inositol-deacylase: AFLA_003206.
2. C22971 => C22963. C22971 + H2O <=> C22963 + Ethanolamine phosphate (R13399, EC 3.1.-.-). Catalysed by ethanolamine phosphate phosphodiesterase: AFLA_002853.
3. C22963 => C22964. C22963 + H2O <=> C22964 + Unsaturated fatty acid (R13394, EC 3.1.1.-). Catalysed by post-GPI attachment to proteins factor 3: AFLA_012544.
4. C22964 => C22965. Reaction R13396. No gene is listed for this step.

## Further reactions
Dolichyl phosphate D-mannose + (GlcN)1 (Ino(acyl)-P)1 (Man)3 (EtN)1 (P)1 => (GlcN)1 (Ino(acyl)-P)1 (Man)4 (EtN)1 (P)1. Dolichyl phosphate D-mannose + G00149 <=> Dolichyl phosphate + G00140 (R07129, EC 2.4.1.-). Catalysed by GPI mannosyltransferase 4: AFLA_010716.
(GlcN)1 (Ino(acyl)-P)1 (Man)4 (EtN)1 (P)1 + Phosphatidylethanolamine => (GlcN)1 (Ino(acyl)-P)1 (Man)4 (EtN)2 (P)2. Phosphatidylethanolamine + G00140 <=> 1,2-Diacyl-sn-glycerol + G00141 (R05923, EC 2.7.-.-). Catalysed by GPI ethanolamine phosphate transferase 2/3 subunit F: AFLA_004886; GPI ethanolamine phosphate transferase 3 subunit O: AFLA_002340, AFLA_004614.
(GlcN)1 (Ino(acyl)-P)1 (Man)4 (EtN)2 (P)2 + Phosphatidylethanolamine => (GlcN)1 (Ino(acyl)-P)1 (Man)4 (EtN)3 (P)3. Phosphatidylethanolamine + G00141 <=> 1,2-Diacyl-sn-glycerol + G00151 (R05924, EC 2.7.-.-). Catalysed by GPI ethanolamine phosphate transferase 2/3 subunit F: AFLA_004886; ethanolamine phosphate transferase 2 subunit G: AFLA_004498.
C22972 => Hexadecanoic acid + C22966. C22972 + H2O <=> C22966 + Hexadecanoic acid (R12687, EC 3.-.-.-). Catalysed by GPI inositol-deacylase: AFLA_003206.
C22966 => C22967. C22966 + H2O <=> C22967 + Unsaturated fatty acid (R13395, EC 3.1.1.-). Catalysed by post-GPI attachment to proteins factor 3: AFLA_012544.
Cerotoyl-CoA + C22967 => C22968. C22967 + Cerotoyl-CoA <=> C22968 + CoA (R13397). Catalysed by membrane-bound O-acyltransferase GUP1_2: AFLA_001381, AFLA_006341.
(GlcN)1 (Man)4 (EtN)1 (P)1 (protein)1 (Cer)1 (Ino-P)1 => (GlcN)1 (Man)5 (EtN)1 (P)1 (protein)1 (Cer)1 (Ino-P)1. GDP-D-mannose + G13356 <=> GDP + G13357 (R13393, EC 2.4.1.-). Catalysed by alpha1,3-mannosyltransferase: AFLA_002054, AFLA_005709.

## Other genes on the map
AFLA_001294: hypothetical protein [K05289]
AFLA_004010: hypothetical protein [K05290]
AFLA_004414: hypothetical protein [K05291]
AFLA_012709: hypothetical protein [K05292]
AFLA_004093: hypothetical protein [K27881]
